# Other types of O-glycan biosynthesis - Leucobacter muris
KEGG pathway leu00514
Organism: Leucobacter muris (Prokaryotes > Bacteria > Actinomycetota > Leucobacter)
Genes are placed on KEGG's reference pathway by orthology. The organism may not use every step.
Only part of this genome's gene assignments is listed here.
Class: Metabolism > Glycan biosynthesis and metabolism

O-linked glycosylation is the attachment of monosaccharides to the hydroxyl groups of amino acids, mostly serine and threonine, and is found in eukaryotes, archaea and bacteria. O-glycans exhibit diverse types of modifications where the innermost monosaccharide is N-acetylgalactosamine (map00512), mannose in mammals (map00515), and others (this map) including N-acetylglucosamine, fucose, glucose, galactose, mannose in yeast and arabinose in plants.

## Reactions
- Dolichyl phosphate D-mannose + [Protein]-L-serine <=> Dolichyl phosphate + G13027 (R07620, EC 2.4.1.109). Catalysed by dolichyl-phosphate-mannose-protein mannosyltransferase: Leucomu_11650.
